# Protein translocation > chloroplast > thylakoid membrane Tat translocation system

Organism: Citrus clementina
Source: MapMan bin assignment (PLAZA 5.0)

Protein translocation > chloroplast > thylakoid membrane Tat translocation system > component cpTatC (1):
- LOC18053469 (sec-independent protein translocase protein TATC, chloroplastic)

Protein translocation > chloroplast > thylakoid membrane Tat translocation system > component Tha4 (1):
LOC18040397

Protein translocation > chloroplast > thylakoid membrane Tat translocation system > component HCF106 (1):
LOC18032020

Identifier: 23.1.6
Parent bin: Protein translocation > chloroplast
Child terms with annotated genes: Protein translocation > chloroplast > thylakoid membrane Tat translocation system > component cpTatC (1); Protein translocation > chloroplast > thylakoid membrane Tat translocation system > component Tha4 (1); Protein translocation > chloroplast > thylakoid membrane Tat translocation system > component HCF106 (1)
